Nitrogen metabolism in Bernardetia litoralis DSM 6794
Subsystem of EMBL GEMs Bernardetia litoralis DSM 6794, a genome-scale metabolic model of Bernardetia litoralis DSM 6794. It holds 7 reactions and 5 genes.
The model file names no subsystems; reactions are grouped by the subsystem or pathway that their identifiers have in BiGG, VMH, KEGG or MetaCyc, so a group may be only a fragment of its pathway.

1. Agmatine deaminase (AGMDA), EC 3.5.3.12
   Agmatine + H2O → H+ + Ammonium + N-Carbamoylputrescine  (cytosol)
   Genes: WP_041264195.1

2. N-carbamoylputrescine amidohydrolase (CBPAH)
   2 H+ + 2 H2O + N-Carbamoylputrescine → Bicarbonate + Ammonium + Putrescine  (cytosol)
   Genes: WP_014796046.1

3. Allantoinase (ALLTN), EC 3.5.2.5
   Allantoin + H2O → Allantoate + H+  (cytosol)
   Genes: WP_014796975.1

4. GLYCL 2 (GLYCL_2), EC 2.1.2.10
   CO2 + 5,10-Methylenetetrahydrofolate + NADH + Ammonium → Glycine + NAD+ + 5,6,7,8-Tetrahydrofolate  (cytosol)
   Genes: WP_014799269.1

5. Nitrite Reductase (Ubiquinole-8, periplasm) (NTRIR3pp)
   3 Ubiquinol-8 [cytosol] + 2 H+ [periplasm] + Nitrite [periplasm] → 3 Ubiquinone-8 [cytosol] + 2 H2O [periplasm] + Ammonium [periplasm]

6. Nitrite Reductase (Menaquinole-8, periplasm) (NTRIR4pp)
   3 Menaquinol 8 [cytosol] + 2 H+ [periplasm] + Nitrite [periplasm] → 3 Menaquinone 8 [cytosol] + 2 H2O [periplasm] + Ammonium [periplasm]

7. Ureidoglycolate hydrolase (UGLYCH), EC 3.5.3.19
   2 H+ + H2O + (-)-Ureidoglycolate → CO2 + Glyoxylate + 2 Ammonium  (cytosol)
   Genes: WP_014799485.1

Genes: WP_041264195.1, WP_014796975.1, WP_014796046.1, WP_014799269.1, WP_014799485.1